Dimethylallyl diphosphate biosynthesis in Nitrobacter winogradskyi Nb-255

Class: Isoprenoid biosynthesis. Proteins placed by automatic annotation (unreviewed entries).

Sub-pathway: dimethylallyl diphosphate from (2E)-4-hydroxy-3-methylbutenyl diphosphate
Step 1 of 1: 4-hydroxy-3-methylbut-2-enyl diphosphate reductase (EC 1.17.7.4). Genes: ispH (Nwi_2689, Q3SP49), ispH (Nwi_2266, Q3SQC1)
  isopentenyl diphosphate + 2 oxidized [2Fe-2S]-[ferredoxin] + H2O = (2E)-4-hydroxy-3-methylbut-2-enyl diphosphate + 2 reduced [2Fe-2S]-[ferredoxin] + 2 H(+) [RHEA:24488]
  dimethylallyl diphosphate + 2 oxidized [2Fe-2S]-[ferredoxin] + H2O = (2E)-4-hydroxy-3-methylbut-2-enyl diphosphate + 2 reduced [2Fe-2S]-[ferredoxin] + 2 H(+) [RHEA:24825]
